Target: Txndc11
Organism: Mus musculus (translated from human by orthology)
Evidence: text mining, prediction, high-throughput screens or automatic expansion of pathway diagrams; not curated as such by hand
Identifier: Q8K2W3
Protein name: Thioredoxin domain-containing protein 11

Text-mined or predicted regulation:
- Transcription factors without a cited paper, each regulates transcription of Txndc11: Bach2, Bcl11a, Etv4, Glyr1, Mef2a, Mef2c, Rbpj, Tgif2 [ReMap, DoRothEA confidence D]; Cebpa, Ctcf, E2f1, E2f4, Ets1, Foxa1, Foxp1, Mitf, Stat1, Tal1, Tfap2c, Znf263 [PAZAR, DoRothEA confidence D]; Cebpb, Maff, Mafk [ENCODE-proximal]; Ebf1, Hnf4g [ENCODE-proximal, ReMap, DoRothEA confidence D]; Hnf4a [ENCODE-proximal, PAZAR, DoRothEA confidence D]; Irf4 [ARACNe-GTEx, ReMap, DoRothEA confidence C]